One subsystem of Gut microbiome atlas model msp_0507, a genome-scale metabolic model of unclassified Lachnospiraceae (metagenomic species pangenome msp_0507): 22 reactions.
The model file names no subsystems; reactions are grouped by the subsystem or pathway that their identifiers have in BiGG, VMH, KEGG or MetaCyc, so a group may be only a fragment of its pathway.

1. L-Arginine carboxy-lyase, EC 4.1.1.19
   L-Arginine + H+ → CO2 + Agmatine  (cytosol)

2. Agmatine amidinohydrolase, EC 3.5.3.11
   H2O + Agmatine → Urea + Putrescine  (cytosol)

3. Acetyl-CoA:alkane-alpha,omega-diamine N-acetyltransferase, EC 2.3.1.57
   Acetyl-CoA + Putrescine → CoA + H+ + N-Acetylputrescine  (cytosol)

4. putrescine:2-oxoglutarate aminotransferase, EC 2.6.1.29, 2.6.1.82
   2-Oxoglutarate + Putrescine ⇌ L-Glutamate + 4-Aminobutanal  (cytosol)

5. ATP:L-glutamate 5-phosphotransferase, EC 2.7.2.11
   ATP + L-Glutamate + H+ ⇌ ADP + L-Glutamyl 5-phosphate  (cytosol)

6. L-Glutamate-5-semialdehyde:NADP+ 5-oxidoreductase (phosphorylationg), EC 1.2.1.41
   NADP + Phosphate + L-Glutamate5-semialdehyde ⇌ NADPH + L-Glutamyl 5-phosphate  (cytosol)

7. Acetyl-CoA:L-glutamate N-acetyltransferase, EC 2.3.1.1
   Acetyl-CoA + L-Glutamate → CoA + H+ + N-Acetyl-L-glutamate  (cytosol)

8. N2-Acetyl-L-ornithine:L-glutamate N-acetyltransferase, EC 2.3.1.35
   L-Glutamate + N-Acetylornithine ⇌ Ornithine + N-Acetyl-L-glutamate  (cytosol)

9. L-Ornithine carboxy-lyase, EC 4.1.1.17
   Ornithine + H+ → CO2 + Putrescine  (cytosol)

10. Carbamoyl-phosphate:L-ornithine carbamoyltransferase, EC 2.1.3.3
   Ornithine + Carbamoylphosphate → Phosphate + 2 H+ + Citrulline  (cytosol)

11. L-Arginine,NADPH:oxygen oxidoreductase (nitric-oxide-forming), EC 1.14.13.39
   3 NADPH + 4 O2 + 2 L-Arginine + 3 H+ ⇌ 4 H2O + 3 NADP + 2 Citrulline + 2 NO  (cytosol)

12. ATP:N-acetyl-L-glutamate 5-phosphotransferase, EC 2.7.2.8
   ATP + H+ + N-Acetyl-L-glutamate ⇌ ADP + n-acetylglutamyl-phosphate  (cytosol)

13. N-Acetyl-L-glutamate-5-semialdehyde:NADP+ 5-oxidoreductase, EC 1.2.1.38
   NADP + Phosphate + 2-Acetamido-5-oxopentanoate ⇌ NADPH + n-acetylglutamyl-phosphate  (cytosol)

14. N2-Acetyl-L-ornithine:2-oxoglutarate aminotransferase, EC 2.6.1.11
   2-Oxoglutarate + N-Acetylornithine ⇌ L-Glutamate + 2-Acetamido-5-oxopentanoate  (cytosol)

15. 4-aminobutanal:NAD+ 1-oxidoreductase, EC 1.2.1.19, 1.2.1.3
   H2O + NAD + 4-Aminobutanal → NADH + 2 H+ + GABA  (cytosol)

16. Agmatine iminohydrolase, EC 3.5.3.12
   H2O + Agmatine → NH3 + N-Carbamoylputrescine  (cytosol)

17. N-Carbamoylputrescine amidohydrolase, EC 3.5.1.53
   H2O + 2 H+ + N-Carbamoylputrescine → CO2 + NH3 + Putrescine  (cytosol)

18. L-Proline:NAD+ 5-oxidoreductase, EC 1.5.1.2
   NAD + L-Proline ⇌ NADH + H+ + 1-Pyrroline-5-carboxylate  (cytosol)

19. L-Proline:NADP+ 5-oxidoreductase, EC 1.5.1.2
   NADP + L-Proline ⇌ NADPH + H+ + 1-Pyrroline-5-carboxylate  (cytosol)

20. trans-4-Hydroxy-L-proline:NAD+ 5-oxidoreductase, EC 1.5.1.2, 1.5.1.12
   NAD + trans-4-Hydroxy-L-proline ⇌ NADH + H+ + 3-Hydroxy-L-1-pyrroline-5-carboxylate  (cytosol)

21. trans-4-Hydroxy-L-proline:NADP+ 5-oxidoreductase, EC 1.5.1.2, 1.5.1.12
   NADP + trans-4-Hydroxy-L-proline ⇌ NADPH + H+ + 3-Hydroxy-L-1-pyrroline-5-carboxylate  (cytosol)

22. L-arginine:pyruvate aminotransferase, EC 2.6.1.84
   Pyruvate + L-Arginine ⇌ L-Alanine + 2-Oxo-5-guanidinopentanoate  (cytosol)

Subsystem: Arginine and proline metabolism